EMBL GEMs Bacillus hemicellulosilyticus JCM 9152: Arginine and proline metabolism
Organism: Bacillus hemicellulosilyticus JCM 9152
27 reactions and 31 genes.
The model file names no subsystems; reactions are grouped by the subsystem or pathway that their identifiers have in BiGG, VMH, KEGG or MetaCyc, so a group may be only a fragment of its pathway.

reaction | equation | compartment | EC | gene rule | PMID
ADMDC: Adenosylmethionine decarboxylase | S-Adenosyl-L-methionine + H+ → S-Adenosylmethioninamine + CO2 | cytosol | 4.1.1.50 | WP_035342503.1 or WP_035343373.1 | -
SPMS: Spermidine synthase | S-Adenosylmethioninamine + Putrescine → 5-Methylthioadenosine + H+ + Spermidine | cytosol | 2.5.1.16 | WP_035344640.1 | -
MTAN: Methylthioadenosine nucleosidase | 5-Methylthioadenosine + H2O → 5-Methylthio-D-ribose + Adenine | cytosol | 3.2.2.9 | WP_035346548.1 or WP_035346699.1 | -
MTRK: 5-methylthioribose kinase | 5-Methylthio-D-ribose + ATP → ADP + H+ + 5-Methylthio-5-deoxy-D-ribose 1-phosphate | cytosol | 2.7.1.100 | WP_035344241.1 | -
MTRI: 5-methylthioribose-1-phosphate isomerase | 5-Methylthio-5-deoxy-D-ribose 1-phosphate ⇌ 5-Methylthio-5-deoxy-D-ribulose 1-phosphate | cytosol | 5.3.1.23 | WP_035344152.1 | -
MDRPD: 5-Methylthio-5-deoxy-D-ribulose 1-phosphate dehydratase | 5-Methylthio-5-deoxy-D-ribulose 1-phosphate → H2O + 2,3-diketo-5-methylthio-1-phosphopentane | cytosol | 4.2.1.109 | WP_035344158.1 | -
CBPS: Carbamoyl-phosphate synthase (glutamine-hydrolysing) | 2 ATP + L-Glutamine + H2O + Bicarbonate → 2 ADP + Carbamoyl phosphate + L-Glutamate + 2 H+ + Phosphate | cytosol | 6.3.5.5 | (WP_035340473.1 and WP_035340475.1) or (WP_035344527.1 and WP_035344528.1) | -
OCBT: Ornithine carbamoyltransferase | Carbamoyl phosphate + Ornithine ⇌ L-Citrulline + H+ + Phosphate | cytosol | 2.1.3.3 | WP_081728025.1 | -
ARGSS: Argininosuccinate synthase | L-Aspartate + ATP + L-Citrulline → AMP + N(omega)-(L-Arginino)succinate + H+ + Diphosphate | cytosol | 6.3.4.5 | WP_035342439.1 | -
ARGSL: Argininosuccinate lyase | N(omega)-(L-Arginino)succinate ⇌ L-Arginine + Fumarate | cytosol | 4.3.2.1 | WP_035342441.1 | -
ARGDC: Arginine decarboxylase | L-Arginine + H+ → Agmatine + CO2 | cytosol | 4.1.1.19 | WP_035341979.1 | -
AGMT: Agmatinase | Agmatine + H2O → Putrescine + Urea | cytosol | 3.5.3.11 | WP_035341148.1 | -
PTRCTA: Putrescine Transaminase | 2-Oxoglutarate + Putrescine → 4-Aminobutanal + L-Glutamate | cytosol | 2.6.1.82 | - | -
ABUTD: Aminobutyraldehyde dehydrogenase | 4-Aminobutanal + H2O + Nicotinamide adenine dinucleotide → 4-Aminobutanoate + 2 H+ + Nicotinamide adenine dinucleotide - reduced | cytosol | 1.2.1.3 | WP_035344429.1 | -
ACGS: N-acetylglutamate synthase | Acetyl-CoA + L-Glutamate → N-Acetyl-L-glutamate + Coenzyme A + H+ | cytosol | 2.3.1.1 | WP_035344525.1 | -
ACGK: Acetylglutamate kinase | N-Acetyl-L-glutamate + ATP → N-Acetyl-L-glutamyl 5-phosphate + ADP | cytosol | 2.7.2.8 | WP_035344615.1 | -
AGPR: N-acetyl-g-glutamyl-phosphate reductase | N-Acetyl-L-glutamate 5-semialdehyde + Nicotinamide adenine dinucleotide phosphate + Phosphate ⇌ N-Acetyl-L-glutamyl 5-phosphate + H+ + Nicotinamide adenine dinucleotide phosphate - reduced | cytosol | 1.2.1.38 | WP_035344520.1 | -
ACOTA: Acetylornithine transaminase | N2-Acetyl-L-ornithine + 2-Oxoglutarate ⇌ N-Acetyl-L-glutamate 5-semialdehyde + L-Glutamate | cytosol | 2.6.1.11 | WP_035344526.1 | -
NACODA: N-acetylornithine deacetylase | N-Acetyl-L-glutamate 5-semialdehyde + H2O → Acetate + L-Glutamate 5-semialdehyde | cytosol | - | - | -
G5SADs: L-glutamate 5-semialdehyde dehydratase (spontaneous) | L-Glutamate 5-semialdehyde → 1-Pyrroline-5-carboxylate + H+ + H2O | cytosol | - | none (spontaneous) | -
P5CR: Pyrroline-5-carboxylate reductase | 1-Pyrroline-5-carboxylate + 2 H+ + Nicotinamide adenine dinucleotide phosphate - reduced → Nicotinamide adenine dinucleotide phosphate + L-Proline | cytosol | 1.5.1.2 | WP_035343760.1 or WP_035345659.1 | -
PROD2: Proline dehydrogenase | Flavin adenine dinucleotide oxidized + L-Proline → 1-Pyrroline-5-carboxylate + Flavin adenine dinucleotide reduced + H+ | cytosol | 1.5.99.8 | WP_035339746.1 | -
GLU5K: Glutamate 5-kinase | ATP + L-Glutamate → ADP + L-Glutamate 5-phosphate | cytosol | 2.7.2.11 | WP_035343764.1 | -
G5SD: Glutamate-5-semialdehyde dehydrogenase | L-Glutamate 5-phosphate + H+ + Nicotinamide adenine dinucleotide phosphate - reduced → L-Glutamate 5-semialdehyde + Nicotinamide adenine dinucleotide phosphate + Phosphate | cytosol | 1.2.1.41 | WP_035343762.1 | -
UNK3: 2-keto-4-methylthiobutyrate transamination | L-Glutamate + 2-keto-4-methylthiobutyrate → 2-Oxoglutarate + L-Methionine | cytosol | 2.6.1.5, 2.6.1.57 | WP_035341785.1 | -
SSALx: Succinate-semialdehyde dehydrogenase (NAD) | H2O + Nicotinamide adenine dinucleotide + Succinic semialdehyde → 2 H+ + Nicotinamide adenine dinucleotide - reduced + Succinate | cytosol | 1.2.1.24 | WP_035340290.1 or WP_035340320.1 or WP_035346808.1 | -
SSALy: Succinate-semialdehyde dehydrogenase (NADP) | H2O + Nicotinamide adenine dinucleotide phosphate + Succinic semialdehyde → 2 H+ + Nicotinamide adenine dinucleotide phosphate - reduced + Succinate | cytosol | 1.2.1.79 | WP_035340290.1 or WP_035340320.1 | -